Exchange with the medium in the metabolic network seed_Seed261594_1 of Bacillus anthracis

- (EX_cpd00067_e): H(+) [extracellular region] <=> H(+) [model boundary]
- (EX_cpd01171_e): galactitol [extracellular region] <=> galactitol [model boundary]
- (EX_cpd00222_e): D-gluconate [extracellular region] <=> D-gluconate [model boundary]
- (EX_cpd00053_e): L-glutamine [extracellular region] <=> L-glutamine [model boundary]
- (EX_cpd00080_e): sn-glycerol 3-phosphate [extracellular region] <=> sn-glycerol 3-phosphate [model boundary]
- (EX_cpd00540_e): glycine betaine [extracellular region] <=> glycine betaine [model boundary]
- (EX_cpd00100_e): glycerol [extracellular region] <=> glycerol [model boundary]
- (EX_cpd00531_e): Hg(2+) [extracellular region] <=> Hg(2+) [model boundary]
- (EX_cpd00322_e): L-isoleucine [extracellular region] <=> L-isoleucine [model boundary]
- (EX_cpd03048_e): 2-hydroxyethane-1-sulfonate [extracellular region] <=> 2-hydroxyethane-1-sulfonate [model boundary]
- (EX_cpd00205_e): K(+) [extracellular region] <=> K(+) [model boundary]
- (EX_cpd00159_e): (S)-lactate [extracellular region] <=> (S)-lactate [model boundary]
- (EX_cpd00395_e): L-cysteate [extracellular region] <=> L-cysteate [model boundary]
- (EX_cpd00637_e): D-methionine [extracellular region] <=> D-methionine [model boundary]
- (EX_cpd00060_e): L-methionine [extracellular region] <=> L-methionine [model boundary]
- (EX_cpd00254_e): Mg(2+) [extracellular region] <=> Mg(2+) [model boundary]
- (EX_cpd00030_e): Mn(2+) [extracellular region] <=> Mn(2+) [model boundary]
- (EX_cpd11574_e): molybdate [extracellular region] <=> molybdate [model boundary]
- (EX_cpd08023_e): methanesulfonate [extracellular region] <=> methanesulfonate [model boundary]
- glutaconyl-CoA decarboxylase (EX_cpd00971_e): Na(+) [extracellular region] <=> Na(+) [model boundary]. EC 7.2.4.5
- (EX_cpd00075_e): nitrite [extracellular region] <=> nitrite [model boundary]
- (EX_cpd00355_e): beta-nicotinamide D-ribonucleotide [extracellular region] <=> beta-nicotinamide D-ribonucleotide [model boundary]
- (EX_cpd00209_e): nitrate [extracellular region] <=> nitrate [model boundary]
- (EX_cpd00007_e): O2 [extracellular region] <=> O2 [model boundary]
- (EX_cpd00064_e): L-ornithine [extracellular region] <=> L-ornithine [model boundary]
- (EX_cpd00644_e): (R)-pantothenate [extracellular region] <=> (R)-pantothenate [model boundary]
- (EX_cpd00118_e): putrescine [extracellular region] <=> putrescine [model boundary]
- (EX_cpd00220_e): riboflavin [extracellular region] <=> riboflavin [model boundary]
- (EX_cpd00105_e): D-ribose [extracellular region] <=> D-ribose [model boundary]
- (EX_cpd00588_e): D-sorbitol [extracellular region] <=> D-sorbitol [model boundary]
- (EX_cpd00054_e): L-serine [extracellular region] <=> L-serine [model boundary]
- (EX_cpd00048_e): sulfate [extracellular region] <=> sulfate [model boundary]
- (EX_cpd00264_e): spermidine [extracellular region] <=> spermidine [model boundary]
- (EX_cpd09878_e): sulfoacetate [extracellular region] <=> sulfoacetate [model boundary]
- (EX_cpd00210_e): taurine [extracellular region] <=> taurine [model boundary]
- (EX_cpd00184_e): thymidine [extracellular region] <=> thymidine [model boundary]
- (EX_cpd00156_e): L-valine [extracellular region] <=> L-valine [model boundary]
- (EX_cpd00309_e): xanthine [extracellular region] <=> xanthine [model boundary]
- (EX_cpd00034_e): Zn(2+) [extracellular region] <=> Zn(2+) [model boundary]
- (EX_cpd00224_e): L-arabinose [extracellular region] <=> L-arabinose [model boundary]
- (BIOMASS_EXT/EX_cpd11416_c): biomass [cytoplasm] <=> biomass [model boundary]
- (EX_cpd11582_e): Ala L Thr L [extracellular region] <=> Ala L Thr L [model boundary]
- (EX_cpd11586_e): Ala L glu L [extracellular region] <=> Ala L glu L [model boundary]
- (EX_cpd11583_e): L-alanyl-L-leucine [extracellular region] <=> L-alanyl-L-leucine [model boundary]
- (EX_cpd11581_e): Gly asn L [extracellular region] <=> Gly asn L [model boundary]
- (EX_cpd11592_e): Gly glu L [extracellular region] <=> Gly glu L [model boundary]
- (EX_cpd11588_e): Gly pro L [extracellular region] <=> Gly pro L [model boundary]
- (EX_cpd11578_e): 1-hexanesulfonic acid [extracellular region] <=> 1-hexanesulfonic acid [model boundary]
- (EX_cpd11590_e): Met L ala L [extracellular region] <=> Met L ala L [model boundary]
- (EX_cpd11576_e): L methionine R oxide [extracellular region] <=> L methionine R oxide [model boundary]
- (EX_cpd00023_e): L-glutamate [extracellular region] <=> L-glutamate [model boundary]
- (EX_cpd00138_e): D-mannose [extracellular region] <=> D-mannose [model boundary]
- (EX_cpd01914_e): L-methionine S-oxide [extracellular region] <=> L-methionine S-oxide [model boundary]
- (EX_cpd00314_e): D-mannitol [extracellular region] <=> D-mannitol [model boundary]
- (EX_cpd00009_e): phosphate [extracellular region] <=> phosphate [model boundary]
- (EX_cpd00129_e): L-proline [extracellular region] <=> L-proline [model boundary]
- (EX_cpd00076_e): sucrose [extracellular region] <=> sucrose [model boundary]
- (EX_cpd00073_e): urea [extracellular region] <=> urea [model boundary]
- (EX_cpd00305_e): thiamine [extracellular region] <=> thiamine [model boundary]
- (EX_cpd11596_e): butane-1-sulfonate [extracellular region] <=> butane-1-sulfonate [model boundary]
- (EX_cpd00082_e): D-fructose [extracellular region] <=> D-fructose [model boundary]
- (EX_cpd04097_e): Pb(2+) [extracellular region] <=> Pb(2+) [model boundary]
- (EX_cpd01242_e): 2-deoxy-D-ribose [extracellular region] <=> 2-deoxy-D-ribose [model boundary]
- (EX_cpd00246_e): inosine [extracellular region] <=> inosine [model boundary]
- (EX_cpd01329_e): alpha-maltohexaose [extracellular region] <=> alpha-maltohexaose [model boundary]
- (EX_cpd01262_e): alpha-maltotriose [extracellular region] <=> alpha-maltotriose [model boundary]
- (EX_cpd00794_e): alpha,alpha-trehalose [extracellular region] <=> alpha,alpha-trehalose [model boundary]
- (EX_cpd00249_e): uridine [extracellular region] <=> uridine [model boundary]
- (EX_cpd00492_e): N-acetyl-D-mannosamine [extracellular region] <=> N-acetyl-D-mannosamine [model boundary]
- (EX_cpd00182_e): adenosine [extracellular region] <=> adenosine [model boundary]
- (EX_cpd00367_e): cytidine [extracellular region] <=> cytidine [model boundary]
- (EX_cpd00226_e): hypoxanthine [extracellular region] <=> hypoxanthine [model boundary]
- (EX_cpd04098_e): arsenite [extracellular region] <=> arsenite [model boundary]
- (EX_cpd00276_e): beta-D-glucosamine [extracellular region] <=> beta-D-glucosamine [model boundary]
- (EX_cpd00122_e): N-acetyl-D-glucosamine [extracellular region] <=> N-acetyl-D-glucosamine [model boundary]
- (EX_cpd00130_e): (S)-malate [extracellular region] <=> (S)-malate [model boundary]
- (EX_cpd00092_e): Uracil [extracellular region] <=> Uracil [model boundary]
- (EX_cpd03724_e): ferrichrome [extracellular region] <=> ferrichrome [model boundary]
- (EX_cpd00039_e): L-lysine [extracellular region] <=> L-lysine [model boundary]
- (EX_cpd00107_e): L-leucine [extracellular region] <=> L-leucine [model boundary]
- (EX_cpd03725_e): Fe(III)dicitrate [extracellular region] <=> Fe(III)dicitrate [model boundary]
- (EX_cpd00179_e): D-maltose [extracellular region] <=> D-maltose [model boundary]
- (EX_cpd00027_e): D-glucose [extracellular region] <=> D-glucose [model boundary]
- (EX_cpd11597_e): Arsenobetaine [extracellular region] <=> Arsenobetaine [model boundary]
- (EX_cpd11589_e): glycyl-L-aspartate [extracellular region] <=> glycyl-L-aspartate [model boundary]
- (EX_cpd11580_e): glycyl-L-glutamine [extracellular region] <=> glycyl-L-glutamine [model boundary]
- (EX_cpd11591_e): glycyl-L-methionine [extracellular region] <=> glycyl-L-methionine [model boundary]
- (EX_cpd00281_e): 4-aminobutanoate [extracellular region] <=> 4-aminobutanoate [model boundary]
- (EX_cpd00142_e): acetoacetate [extracellular region] <=> acetoacetate [model boundary]
- (EX_cpd00024_e): 2-oxoglutarate [extracellular region] <=> 2-oxoglutarate [model boundary]
- (EX_cpd00035_e): L-alanine [extracellular region] <=> L-alanine [model boundary]
- (EX_cpd00051_e): L-arginine [extracellular region] <=> L-arginine [model boundary]
- (EX_cpd01048_e): arsenate [extracellular region] <=> arsenate [model boundary]
- (EX_cpd00104_e): biotin [extracellular region] <=> biotin [model boundary]
- (EX_cpd00211_e): butanoate [extracellular region] <=> butanoate [model boundary]
- (EX_cpd00063_e): Ca(2+) [extracellular region] <=> Ca(2+) [model boundary]. EC 3.6.3.8
- (EX_cpd01012_e): Cd(2+) [extracellular region] <=> Cd(2+) [model boundary]
- (EX_cpd01017_e): L-cysteinylglycine [extracellular region] <=> L-cysteinylglycine [model boundary]
- (EX_cpd00137_e): citrate [extracellular region] <=> citrate [model boundary]
- (EX_cpd00158_e): D-cellobiose [extracellular region] <=> D-cellobiose [model boundary]
- (EX_cpd00099_e): chloride [extracellular region] <=> chloride [model boundary]
- (EX_cpd00011_e): CO2 [extracellular region] <=> CO2 [model boundary]
- (EX_cpd00149_e): Co(2+) [extracellular region] <=> Co(2+) [model boundary]
- (EX_cpd00058_e): Cu(2+) [extracellular region] <=> Cu(2+) [model boundary]
- (EX_cpd00438_e): 2'-deoxyadenosine [extracellular region] <=> 2'-deoxyadenosine [model boundary]
- (EX_cpd00654_e): 2'-deoxycytidine [extracellular region] <=> 2'-deoxycytidine [model boundary]
- (EX_cpd00277_e): 2'-deoxyguanosine [extracellular region] <=> 2'-deoxyguanosine [model boundary]
- (EX_cpd03279_e): 2'-deoxyinosine [extracellular region] <=> 2'-deoxyinosine [model boundary]
- (EX_cpd00412_e): 2'-deoxyuridine [extracellular region] <=> 2'-deoxyuridine [model boundary]
- (EX_cpd00221_e): (R)-lactate [extracellular region] <=> (R)-lactate [model boundary]
- (EX_cpd11579_e): ethane-1-sulfonate [extracellular region] <=> ethane-1-sulfonate [model boundary]
- (EX_cpd00001_e): H2O [extracellular region] <=> H2O [model boundary]
- (EX_cpd10515_e): Fe(2+) [extracellular region] <=> Fe(2+) [model boundary]
- (EX_cpd10516_e): Fe(3+) [extracellular region] <=> Fe(3+) [model boundary]
- (EX_cpd00047_e): formate [extracellular region] <=> formate [model boundary]
- (EX_cpd11585_e): L-alanylglycine [extracellular region] <=> L-alanylglycine [model boundary]
- (EX_cpd11593_e): L-alanyl-L-aspartate [extracellular region] <=> L-alanyl-L-aspartate [model boundary]
- (EX_cpd11575_e): 3-(N-morpholino)propanesulfonate [extracellular region] <=> 3-(N-morpholino)propanesulfonate [model boundary]
- (EX_cpd15605_e): Gly-Phe [extracellular region] <=> Gly-Phe [model boundary]
- (EX_cpd08306_e): Butyro-betaine [extracellular region] <=> Butyro-betaine [model boundary]
- (EX_cpd15603_e): Gly-Cys [extracellular region] <=> Gly-Cys [model boundary]
- (EX_cpd15606_e): Gly-Tyr [extracellular region] <=> Gly-Tyr [model boundary]
- (EX_cpd11587_e): L-alanyl-L-glutamine [extracellular region] <=> L-alanyl-L-glutamine [model boundary]
- (EX_cpd08305_e): Crotono-betaine [extracellular region] <=> Crotono-betaine [model boundary]
- (EX_cpd11584_e): L-alanyl-L-histidine [extracellular region] <=> L-alanyl-L-histidine [model boundary]
- (EX_cpd15604_e): glycyl-L-leucine [extracellular region] <=> glycyl-L-leucine [model boundary]
